Organism: Mus musculus (translated from human by orthology)
Evidence: text mining, prediction, high-throughput screens or automatic expansion of pathway diagrams; not curated as such by hand

Text-mined or predicted regulation:
1. Transcription factors without a cited paper, each regulates transcription of [this gene product]: Ctcf, Egr1, Fos, Foxa1, Gata3, Hnf4a, Spi1, Stat1 [PAZAR, DoRothEA confidence D]; Elf1, Gabpa, Jun [ENCODE-proximal]; Ets1 [HOCOMOCO, PAZAR, DoRothEA confidence C]; Snapc4 [ReMap, DoRothEA confidence D]

Target: Ltn1
Identifier: Q6A009
Protein name: E3 ubiquitin-protein ligase listerin